Organism: Paralysiella testudinis 26B, genome GCF_016894345.1 (Betaproteobacteria); 4 of 4 orthologous groups of one pathway present.

- FhaC, Two-partner (type Vb) secretion system  protein, HlyB/FhaC/ShlB/HecB family (COG2831): JQU52_RS01840 (WP_230339497.1, 282 aa), JQU52_RS08750 (WP_230338130.1, 571 aa), JQU52_RS09185 (WP_230338203.1, 612 aa)
- TamB, Autotransporter translocation and assembly protein TamB (COG2911): JQU52_RS14355 (WP_230339124.1, 1287 aa)
- Hia, Type Vc autotransporter adhesin, Ata/Hia family (COG5295): JQU52_RS02490 (WP_230339592.1, 1393 aa), JQU52_RS02500 (WP_230339594.1, 905 aa), JQU52_RS05520 (WP_268866628.1, 645 aa)
- EstA, Secreted esterase EstA, contains T5SS autotransporter beta-barrel domain (COG5571): JQU52_RS07125 (WP_230340421.1, 678 aa), JQU52_RS07545 (WP_230340494.1, 681 aa)

Pathway or system: Type V secretion system.
